UDP-alpha-D-glucuronate biosynthesis in Saccharothrix carnea

Class: Nucleotide-sugar biosynthesis. Proteins placed by automatic annotation (unreviewed entries).

Sub-pathway: UDP-alpha-D-glucuronate from UDP-alpha-D-glucose
Step 1 of 1: UDP-glucose 6-dehydrogenase (EC 1.1.1.22). Genes: B0I31_108293 (A0A2P8I5W0), B0I31_105360 (A0A2P8IAB4)
  UDP-alpha-D-glucose + 2 NAD(+) + H2O = UDP-alpha-D-glucuronate + 2 NADH + 3 H(+) [RHEA:23596]
